CD22 mediated BCR regulation

Organism: Mus musculus
Source: Reactome R-MMU-5690714

Inferred computationally, by protein orthology, from the curated human pathway; names of forms and residue numbers follow that pathway's proteins.

Evidence (PubMed): 8463234, 15133509, 9175829, 15378059, 8463235, 7706299, 22566885

Part of: B Cell Activation

Steps, following the curated links (steps without a link are placed after those that make their inputs):

1. CD22 binds B-cell receptor
Reaction: CD22 + Antigen:p-BCR => CD22:Antigen:p-BCR
Takes place in: plasma membrane
Where:
  Antigen:p-BCR = complex of p-BCR, Antigen
  p-BCR = complex of phospho-Cd79a, phospho-Cd79b, IgM or IgD
  phospho-Cd79a: with O4'-phospho-L-tyrosine at 188, O4'-phospho-L-tyrosine at 199
  phospho-Cd79b: with O4'-phospho-L-tyrosine at 196, O4'-phospho-L-tyrosine at 207
  IgM or IgD = any of IgM, IgD
  IgM = complex of 2 Immunoglobulin Kappa Light Chain, 2 IgM Heavy Chain
  Immunoglobulin Kappa Light Chain = complex of Homologues of IGKC, Ig Kappa Light Chain V Region
  Homologues of IGKC = any of Iglc1, Iglc2(1-107), Iglc3(1-107), Igll1
  Ig Kappa Light Chain V Region = any of Igkv17-121, Igkv15-103, Homologues of Ig kappa chain V-I region BAN, A0A075B5K9, Ig kappa chain V-I region Daudi homologue A0A075B5K9, Igkv13-84, Ig kappa chain V-II region RPMI 6410 homologue A0A075B5N0, A0A075B5M9, Ig kappa chain V-III region VG homologue A0A075B5M9, Igkv8-21, Homologues of IGKC, Homologues of IGKV1-5(23-?), Homologues of IGKVA18(21-?), Homologues of IGKV2D-30
  Homologues of Ig kappa chain V-I region BAN = any of Igkv20-101-2, Igkv15-103, Igkv11-125
  Homologues of IGKV1-5(23-?) = any of Igkv13-85, Igkv13-84
  Homologues of IGKVA18(21-?) = any of Igkv2-109, Igkv2-137
  Homologues of IGKV2D-30 = any of A0A075B5N0, Igkv1-135, Igkv1-133, Igkv1-132, Igkv1-131
  IgM Heavy Chain = complex of Ghost homologue of IGHM, Ig Heavy Chain V Region
  Ig Heavy Chain V Region = any of Homologues of Ig heavy chain V-I region EU, Homologues of Ig heavy chain V-I region HG3, Homologues of Ig heavy chain V-II region ARH-77, Ighv8-8, Homologues of Ig heavy chain V-II region NEWM, Homologues of Ig heavy chain V-II region OU, Homologues of Ig heavy chain V-III region BRO, Homologues of Ig heavy chain V-III region DOB, Homologues of IgH heavy chain V-III region VH26 precursor
  Homologues of Ig heavy chain V-I region EU = any of Ighv14-1, Ighv14-2, Ighv14-3, Ighv14-4, Ighv1-4, Ighv1-5, Ighv1-7, A0A075B5T8, A0A075B5T9, Ighv1-12, Ighv1-16, A0A075B5U4, A0A075B5U5, A0A075B5U6, Ighv1-22, Ighv1-24, Ighv1-26, Ighv1-31, Ighv1-34, A0A075B5V3, A0A075B5V4, Ighv1-39, Ighv1-42, Ighv1-43, Ighv1-47, Ighv1-50, A0A075B5W2, Ighv1-53, Ighv1-54, Ighv1-55, Ighv1-56, Ighv1-58, A0A075B5X0, Ighv1-63, Ighv1-64, Ighv1-66, Ighv1-67, A0A075B5X7, A0A075B5Y1, Ighv1-75, Ighv1-80, Ighv1-81, Ighv1-85, Ighv1-78, Ighv1-62-2, Ighv1-23, Ighv1-11, Ighv1-49, Ighv1-15, Ighv1-82, Ighv1-77, Ighv1-76, Ighv1-61, Ighv1-62-3, Ighv1-84, Ighv1-72
  Homologues of Ig heavy chain V-I region HG3 = any of Ighv14-1, Ighv14-2, Ighv14-3, Ighv14-4, Ighv1-4, Ighv1-5, Ighv1-7, Ig heavy chain V-I region HG3 homologue A0A075B5T8, Ig heavy chain V-I region HG3 homologue A0A075B5T9, Ighv1-12, Ighv1-16, Ig heavy chain V-I region HG3 homologue A0A075B5U4, Ig heavy chain V-I region HG3 homologue A0A075B5U5, Ig heavy chain V-I region HG3 homologue A0A075B5U6, Ighv1-22, Ighv1-24, Ighv1-26, Ighv1-31, Ighv1-34, Ig heavy chain V-I region HG3 homologue A0A075B5V3, Ig heavy chain V-I region HG3 homologue A0A075B5V4, Ighv1-39, Ighv1-42, Ighv1-43, Ighv1-47, Ighv1-50, Ig heavy chain V-I region HG3 homologue A0A075B5W2, Ighv1-53, Ighv1-54, Ighv1-55, Ighv1-56, Ighv1-58, Ig heavy chain V-I region HG3 homologue A0A075B5X0, Ighv1-63, Ighv1-64, Ighv1-66, Ighv1-67, Ig heavy chain V-I region HG3 homologue A0A075B5X7, Ig heavy chain V-I region HG3 homologue A0A075B5Y1, Ighv1-75, Ighv1-80, Ighv1-81, Ighv1-85, Ighv1-78, Ighv1-62-2, Ighv1-23, Ighv1-11, Ighv1-49, Ighv1-15, Ighv1-82, Ighv1-77, Ighv1-76, Ighv1-61, Ighv1-62-3, Ighv1-84, Ighv1-72
  Homologues of Ig heavy chain V-II region ARH-77 = any of Ighv3-3, Ighv3-1, Ighv3-8, Ighv12-3, Ighv3-4, Ighv3-6, Ighv3-5
  Homologues of Ig heavy chain V-II region NEWM = any of Ighv3-3, Ighv3-1, Ighv3-8, Ighv12-3, Ighv3-4, Ighv3-6, Ighv3-5
  Homologues of Ig heavy chain V-II region OU = any of Ighv8-6, Ighv8-9, Ighv8-11, Ighv8-13, Ighv8-4, Ighv8-2, Ighv8-8, Ighv8-5, Ighv8-12
  Homologues of Ig heavy chain V-III region BRO = any of A0A075B5P7, Ighv5-4, Ighv5-6, Ighv5-9, Ighv5-12, A0A075B5Q6, Ighv5-16, Ighv5-12-4
  Homologues of Ig heavy chain V-III region DOB = any of Ighv4-1, Ighv11-1, Ighv11-2
  Homologues of IgH heavy chain V-III region VH26 precursor = any of IgH  heavy chain V-III region VH26 precursor homologue A0A075B5P7, Ighv5-4, Ighv5-6, Ighv5-9, Ighv5-12, IgH  heavy chain V-III region VH26 precursor homologue A0A075B5Q6, Ighv5-16, Ighv5-12-4
  IgD = complex of 2 IgD Heavy Chain, 2 Immunoglobulin Kappa Light Chain
  IgD Heavy Chain = complex of Ig Heavy Chain V Region, Ighm
  CD22:Antigen:p-BCR = complex of CD22, Antigen:p-BCR
Evidence (PubMed): 11807774, 9480991, 15240561, 8475064, 11994425, 23722906, 11713294, 7945784, 7706301, 7561031, 16369536
Next: step 2

2. LYN phosphorylates CD22
Reaction: 3 ATP [cytosol] + CD22:Antigen:p-BCR [plasma membrane] => 3 ADP [cytosol] + p-Y762,807,822-CD22:Antigen:p-BCR [plasma membrane]
Catalysed by: MyrG2-PalmC3-LYN (Lyn) [plasma membrane], protein tyrosine kinase activity (EC 2.7.10.2)
Where:
  p-Y762,807,822-CD22:Antigen:p-BCR = complex of p-Y762,807,822-CD22 (Cd22), Antigen:p-BCR
  p-Y762,807,822-CD22 (Cd22): with O4'-phospho-L-tyrosine at 762, O4'-phospho-L-tyrosine at 807, O4'-phospho-L-tyrosine at 822
  MyrG2-PalmC3-LYN (Lyn): with N-myristoylglycine at 2, S-palmitoyl-L-cysteine at 3
Evidence (PubMed): 9480991, 15364057, 9601638, 9547345
Next: step 3

3. SHP1 binds p-CD22
Reaction: PTPN6 [cytosol] + p-Y762,807,822-CD22:Antigen:p-BCR [plasma membrane] => PTPN6:p-Y762,807,822-CD22:Antigen:p-BCR [plasma membrane]
Where:
  PTPN6:p-Y762,807,822-CD22:Antigen:p-BCR = complex of PTPN6, p-Y762,807,822-CD22:Antigen:p-BCR
Evidence (PubMed): 11551923, 10453649, 23836650, 7618087, 11356834, 9890995, 16497829

4. CD22 binds itself to form homo-oligomers
Reaction: 3 NAc-CD22 (Cd22) => NAc-CD22 homo-oligomer
Takes place in: plasma membrane
Where:
  NAc-CD22 (Cd22): with N-acetylneuraminylated at 65
Evidence (PubMed): 16408005, 11994425, 7561031

Members (109): A0A075B5K9, A0A075B5M9, A0A075B5N0, A0A075B5P7, A0A075B5Q6, A0A075B5T8, A0A075B5T9, A0A075B5U4, A0A075B5U5, A0A075B5U6, A0A075B5V3, A0A075B5V4, A0A075B5W2, A0A075B5X0, A0A075B5X7, A0A075B5Y1, Cd22, Cd79a, Cd79b, Ighm, Ighv1-11, Ighv1-12, Ighv1-15, Ighv1-16, Ighv1-22, Ighv1-23, Ighv1-24, Ighv1-26, Ighv1-31, Ighv1-34, Ighv1-39, Ighv1-4, Ighv1-42, Ighv1-43, Ighv1-47, Ighv1-49, Ighv1-5, Ighv1-50, Ighv1-53, Ighv1-54, Ighv1-55, Ighv1-56, Ighv1-58, Ighv1-61, Ighv1-62-2, Ighv1-62-3, Ighv1-63, Ighv1-64, Ighv1-66, Ighv1-67, Ighv1-7, Ighv1-72, Ighv1-75, Ighv1-76, Ighv1-77, Ighv1-78, Ighv1-80, Ighv1-81, Ighv1-82, Ighv1-84, Ighv1-85, Ighv11-1, Ighv11-2, Ighv12-3, Ighv14-1, Ighv14-2, Ighv14-3, Ighv14-4, Ighv3-1, Ighv3-3, Ighv3-4, Ighv3-5, Ighv3-6, Ighv3-8, Ighv4-1, Ighv5-12, Ighv5-12-4, Ighv5-16, Ighv5-4, Ighv5-6, Ighv5-9, Ighv8-11, Ighv8-12, Ighv8-13, Ighv8-2, Ighv8-4, Ighv8-5, Ighv8-6, Ighv8-8, Ighv8-9, Igkv1-131, Igkv1-132, Igkv1-133, Igkv1-135, Igkv11-125, Igkv13-84, Igkv13-85, Igkv15-103, Igkv17-121, Igkv2-109, Igkv2-137, Igkv20-101-2, Igkv8-21, Iglc1, Iglc2, Iglc3, Igll1, Lyn, Ptpn6